Tryptophan metabolism in Bacteroides ndongoniae (metagenomic species pangenome msp_0217)
Subsystem of Gut microbiome atlas model msp_0217, a genome-scale metabolic model of Bacteroides ndongoniae (metagenomic species pangenome msp_0217). It holds 5 reactions.
The model file names no subsystems; reactions are grouped by the subsystem or pathway that their identifiers have in BiGG, VMH, KEGG or MetaCyc, so a group may be only a fragment of its pathway.

1. L-Tryotophan indole-lyase (deaminating) (rxn00473), EC 4.1.99.1
   H2O + L-Tryptophan → NH3 + Pyruvate + indol  (cytosol)

2. N-Formylanthranilate amidohydrolase (rxn00729), EC 3.5.1.9
   H2O + Formylanthranilate ⇌ Formate + H+ + Anthranilate  (cytosol)

3. N-Formyl-L-kynurenine amidohydrolase (rxn01437), EC 3.5.1.9
   H2O + N-Formylkynurenine ⇌ Formate + H+ + L-Kynurenine  (cytosol)

4. Aryl-formylamine amidohydrolase (rxn03362), EC 3.5.1.9
   H2O + 5-Hydroxy-N-formylkynurenine ⇌ Formate + H+ + 5-Hydroxykynurenine  (cytosol)

5. Hydorogen-peroxide:hydrogen-peroxide oxidoreductase (rxn11962), EC 1.11.1.6
   4 O2 + 2 3-Hydroxyanthranilate → 2 H2O2 + 2 O2- + Cinnavalininate  (cytosol)